One subsystem of AGORA2 Papillibacter cinnamivorans DSM 12816, a genome-scale metabolic model of Papillibacter cinnamivorans DSM 12816, version 2.01: 5 reactions and 4 genes.
Reactions are grouped by the subsystem they have in other AGORA2 strains.

1. N-acetylglutamate synthase, EC 2.3.1.1
   Acetyl-CoA + L-glutamate → N-acetyl-L-glutamate(2-) + CoA + H+  (cytoplasm)
   Genes: B9A13_RS08310

2. N-acetyl-g-glutamyl-phosphate reductase, EC 1.2.1.38
   2-acetamido-5-oxopentanoate + NADP+ + phosphate ⇌ N-acetyl-L-gamma-glutamyl phosphate(3-) + H+ + NADPH  (cytoplasm)
   Genes: B9A13_RS08305

3. L-Glutamate 5-Semialdehyde Dehydratase (Spontaneous)
   L-Glutamate 5-semialdehyde → 1-Pyrroline-5-carboxylate + H2O + H+  (cytoplasm)

4. ornithine carbamoyltransferase, EC 2.1.3.3
   Carbamoyl phosphate + Ornithine ⇌ L-citrulline + H+ + phosphate  (cytoplasm)
   Genes: B9A13_RS08325

5. Spermidine Synthase, EC 2.5.1.16
   S-Adenosylmethioninamine + Putrescine → 5-Methylthioadenosine + H+ + Spermidine  (cytoplasm)
   Genes: B9A13_RS11365

Genes: B9A13_RS08310, B9A13_RS08305, B9A13_RS08325, B9A13_RS11365

Subsystem: Urea cycle